Organism: Mariniphaga sediminis. Proteins placed by automatic annotation (unreviewed entries).

Member: 3-deoxy-8-phosphooctulonate synthase (EC 2.5.1.55). Genes: D1164_01745 (A0A399D5L1)
  D-arabinose 5-phosphate + phosphoenolpyruvate + H2O = 3-deoxy-alpha-D-manno-2-octulosonate-8-phosphate + phosphate [RHEA:14053]

Pathway: lipopolysaccharide biosynthesis (bacterial outer membrane biogenesis) in Mariniphaga sediminis.
